# Lipid metabolism > fatty acid biosynthesis > acetyl-CoA carboxylation > polymeric acetyl-CoA carboxylase complex > carboxyltransferase subunit beta

Organism: Selaginella moellendorffii
Source: MapMan bin assignment (PLAZA 5.0)

Genes assigned to this bin (1):
- SMO364G0525

Identifier: 5.1.3.2.2
Parent bin: Lipid metabolism > fatty acid biosynthesis > acetyl-CoA carboxylation > polymeric acetyl-CoA carboxylase complex
